# RNA processing > RNA surveillance

Organism: Sequoiadendron giganteum
Source: MapMan bin assignment (PLAZA 5.0)

RNA processing > RNA surveillance > exosome complex (26):
SEGI_24473, SEGI_25524, SEGI_37460, SEGI_04248, SEGI_16153, SEGI_10411, SEGI_35156, SEGI_17588, SEGI_09107, SEGI_09202, SEGI_19034, SEGI_14755, SEGI_15722, SEGI_32252, SEGI_05611, SEGI_14026, SEGI_08389, SEGI_34072, SEGI_31935, SEGI_30710, SEGI_40468, SEGI_30235, SEGI_39775, SEGI_34394, SEGI_00924,
SEGI_29460

RNA processing > RNA surveillance > mRNA deadenylation-dependent decay (19):
SEGI_09084, SEGI_06233, SEGI_39352, SEGI_33920, SEGI_39644, SEGI_16964, SEGI_03208, SEGI_05615, SEGI_40239, SEGI_28252, SEGI_09536, SEGI_06453, SEGI_19564, SEGI_22382, SEGI_19635, SEGI_32915, SEGI_02319, SEGI_24188, SEGI_14698

RNA processing > RNA surveillance > non-canonical RNA decapping and decay (2):
SEGI_00933 SEGI_19334

Identifier: 16.4
Parent bin: RNA processing
Child terms with annotated genes: RNA processing > RNA surveillance > exosome complex (26); RNA processing > RNA surveillance > mRNA deadenylation-dependent decay (19); RNA processing > RNA surveillance > non-canonical RNA decapping and decay (2)
